UDP-alpha-D-xylose biosynthesis in Streptomyces odorifer

Class: Nucleotide-sugar biosynthesis. Proteins placed by automatic annotation (unreviewed entries).

Other members. Genes: G6W59_17955 (A0A7Y6F2S1)
